Fatty acid beta-oxidation in Asarcornis scutulata

Class: Lipid metabolism. Proteins placed by automatic annotation (unreviewed entries).

Member: carnitine O-palmitoyltransferase (EC 2.3.1.21). Genes: Cpt1a (ASASCU_R11880, A0A7K7KZR9)
  (R)-carnitine + hexadecanoyl-CoA = O-hexadecanoyl-(R)-carnitine + CoA [RHEA:12661]
Member: carnitine O-palmitoyltransferase (EC 2.3.1.21); carnitine O-octanoyltransferase (EC 2.3.1.137). Genes: Cpt2 (ASASCU_R01831, A0A7K7KP93)
  (R)-carnitine + hexadecanoyl-CoA = O-hexadecanoyl-(R)-carnitine + CoA [RHEA:12661]
  octanoyl-CoA + (R)-carnitine = O-octanoyl-(R)-carnitine + CoA [RHEA:17177]
  4,8-dimethylnonanoyl-CoA + (R)-carnitine = O-4,8-dimethylnonanoyl-(R)-carnitine + CoA [RHEA:44860]
  (R)-carnitine + (9Z)-octadecenoyl-CoA = O-(9Z)-octadecenoyl-(R)-carnitine + CoA [RHEA:44856]
  (5Z)-tetradecenoyl-CoA + (R)-carnitine = O-(5Z)-tetradecenoyl-(R)-carnitine + CoA [RHEA:44852]
  (9Z)-tetradecenoyl-CoA + (R)-carnitine = O-(9Z)-tetradecenoyl-(R)-carnitine + CoA [RHEA:44848]
  decanoyl-CoA + (R)-carnitine = O-decanoyl-(R)-carnitine + CoA [RHEA:44828]
  (R)-carnitine + octadecanoyl-CoA = O-octadecanoyl-(R)-carnitine + CoA [RHEA:44840]
  tetradecanoyl-CoA + (R)-carnitine = O-tetradecanoyl-(R)-carnitine + CoA [RHEA:44832]
  dodecanoyl-CoA + (R)-carnitine = O-dodecanoyl-R-carnitine + CoA [RHEA:40279]
  eicosanoyl-CoA + (R)-carnitine = O-eicosanoyl-(R)-carnitine + CoA [RHEA:44844]
Member: enoyl-CoA hydratase (EC 4.2.1.17); long-chain-3-hydroxyacyl-CoA dehydrogenase (EC 1.1.1.211). Genes: Hadha (ASASCU_R07905, A0A7K7LD29)
  a (3S)-3-hydroxyacyl-CoA = a (2E)-enoyl-CoA + H2O [RHEA:16105]
  a 4-saturated-(3S)-3-hydroxyacyl-CoA = a (3E)-enoyl-CoA + H2O [RHEA:20724]
  (3S)-hydroxyhexadecanoyl-CoA + NAD(+) = 3-oxohexadecanoyl-CoA + NADH + H(+) [RHEA:31159]
  (3S)-hydroxydecanoyl-CoA + NAD(+) = 3-oxodecanoyl-CoA + NADH + H(+) [RHEA:31187]
  (3S)-hydroxyhexadecanoyl-CoA = (2E)-hexadecenoyl-CoA + H2O [RHEA:31163]
  (3S)-hydroxyoctanoyl-CoA + NAD(+) = 3-oxooctanoyl-CoA + NADH + H(+) [RHEA:31195]
  (3S)-hydroxyoctanoyl-CoA = (2E)-octenoyl-CoA + H2O [RHEA:31199]
  (3S)-3-hydroxydodecanoyl-CoA + NAD(+) = 3-oxododecanoyl-CoA + NADH + H(+) [RHEA:31179]
  (3S)-3-hydroxydodecanoyl-CoA = (2E)-dodecenoyl-CoA + H2O [RHEA:31075]
  (3S)-hydroxytetradecanoyl-CoA + NAD(+) = 3-oxotetradecanoyl-CoA + NADH + H(+) [RHEA:31167]
  1'-[1,2-di-(9Z,12Z-octadecadienoyl)-sn-glycero-3-phospho]-3'-[1-(9Z,12Z-octadecadienoyl)-sn-glycero-3-phospho]-glycerol + hexadecanoyl-CoA = 1'-[1,2-di-(9Z,12Z-octadecadienoyl)-sn-glycero-3-phospho]-3'-[1-(9Z,12Z-octadecadienoyl)-2-hexadecanoyl-sn-glycero-3-phospho]-glycerol + CoA [RHEA:43680]
  1'-[1,2-di-(9Z,12Z-octadecadienoyl)-sn-glycero-3-phospho]-3'-[1-(9Z,12Z-octadecadienoyl)-sn-glycero-3-phospho]-glycerol + (9Z)-octadecenoyl-CoA = 1'-[1,2-di-(9Z,12Z-octadecadienoyl)-sn-glycero-3-phospho]-3'-[1-(9Z,12Z-octadecadienoyl)-2-(9Z-octadecenoyl)-sn-glycero-3-phospho]-glycerol + CoA [RHEA:43676]
  a long-chain (3S)-3-hydroxy fatty acyl-CoA + NAD(+) = a long-chain 3-oxo-fatty acyl-CoA + NADH + H(+) [RHEA:52656]
  1'-[1,2-di-(9Z,12Z-octadecadienoyl)-sn-glycero-3-phospho]-3'-[1-(9Z,12Z-octadecadienoyl)-sn-glycero-3-phospho]-glycerol + (9Z,12Z)-octadecadienoyl-CoA = 1',3'-bis-[1,2-di-(9Z,12Z-octadecadienoyl)-sn-glycero-3-phospho]-glycerol + CoA [RHEA:43672]
Member: carnitine O-octanoyltransferase (EC 2.3.1.137). Genes: Crot (ASASCU_R01313, A0A7K7LDU5)
  octanoyl-CoA + (R)-carnitine = O-octanoyl-(R)-carnitine + CoA [RHEA:17177]
  4,8-dimethylnonanoyl-CoA + (R)-carnitine = O-4,8-dimethylnonanoyl-(R)-carnitine + CoA [RHEA:44860]
